Organism: Natrinema limicola JCM 13563. Proteins placed by automatic annotation (unreviewed entries).

Sub-pathway: UMP from uracil
Step 1 of 1: uracil phosphoribosyltransferase (EC 2.4.2.9). Genes: upp (C476_12788, M0CB08)
  UMP + diphosphate = 5-phospho-alpha-D-ribose 1-diphosphate + uracil [RHEA:13017]

Pathway: UMP biosynthesis via salvage pathway (pyrimidine metabolism) in Natrinema limicola JCM 13563.
